# Natural killer cell mediated cytotoxicity - Balaenoptera musculus (blue whale)
KEGG pathway bmus04650
Organism: Balaenoptera musculus (blue whale) (Eukaryotes > Animals > Mammals > Artiodactyla)
Genes are placed on KEGG's reference pathway by orthology. The organism may not use every step.
Class: Organismal Systems > Immune system

## Interactions and regulation (reference wiring, genes placed by orthology)
* KLRD1 activates PTPN6 and PTPN11/118894689 [PTPN11].
* PTPN11/118894689 [PTPN11] inhibits VAV1/VAV2/VAV3, LCP2 and LAT/LAT2 by dephosphorylation.
* LCP2 activates GRB2.
* GRB2 activates SOS2/SOS1.
* SOS2/SOS1 activates HRAS group (HRAS, KRAS, NRAS, 118892044 [HRAS]).
* HRAS group activates BRAF/RAF1/ARAF.
* BRAF/RAF1/ARAF activates MAP2K1/MAP2K2 by phosphorylation.
* MAP2K1/MAP2K2 activates MAPK3/MAPK1 by phosphorylation.
* MAPK3/MAPK1 acts indirectly on TNF, CSF2 and IFNG.
* IFNG activates IFNGR1/IFNGR2 and IFNAR1 group (IFNAR1, IFNAR2, IFNGR1, IFNGR2).
* IFNGR1/IFNGR2 acts indirectly on FAS.
* IFNAR1 group acts indirectly on TNFSF10.
* VAV1/VAV2/VAV3 activates RAC1/RAC2/118904177 [RAC1].
* RAC1/RAC2/118904177 [RAC1] activates 118898862 [PAK1].
* 118898862 [PAK1] activates MAP2K1/MAP2K2 by phosphorylation.
* LAT/LAT2 activates GRB2.
* PTPN6 inhibits VAV1/VAV2/VAV3, LCP2 and LAT/LAT2 by dephosphorylation.
* ICAM1/ICAM2 activates the complex of ITGAL + ITGB2.
* ICAM1/ICAM2 activates the complex of ITGB2 + ITGAL.
* The complex of ITGB2 + ITGAL activates PTK2B and VAV1/VAV2/VAV3.
* PTK2B activates RAC1/RAC2/118904177 [RAC1].
* LCK activates TYROBP by phosphorylation.
* TYROBP activates 118906079 [ZAP70] and SYK.
* TYROBP binds KLRD1.
* SYK activates PIK3CD group (PIK3CD, PIK3CA, PIK3CB, PIK3R1, PIK3R2, 118901944 [PIK3R1_2_3]) and SHC1 group (SHC1, SHC2, SHC3, SHC4).
* SYK activates LCP2, LAT/LAT2 and LAT by phosphorylation.
* SHC1 group activates GRB2.
* PIK3CD group activates RAC1/RAC2/118904177 [RAC1].
* LAT activates GRB2 and PLCG1/PLCG2.
* 118906079 [ZAP70] activates PIK3CD group and SHC1 group.
* 118906079 [ZAP70] activates LCP2, LAT/LAT2 and LAT by phosphorylation.
* SH3BP2 binds VAV1/VAV2/VAV3 and PLCG1/PLCG2.
* PLCG1/PLCG2 activates VAV1/VAV2/VAV3.
* 118905421 [IGH] activates 118895648 [FCGR3].
* FYN activates TYROBP, FCER1G and CD247 by phosphorylation.
* CD247 activates 118906079 [ZAP70] and SYK.
* CD247 binds 118885377 [NCR1], 118895648 [FCGR3] and NCR3.
* FCER1G activates 118906079 [ZAP70] and SYK.
* FCER1G binds 118885377 [NCR1], 118895648 [FCGR3] and NCR3.
* 118905453 [RAET1] activates 118901756 [KLRK1].
* CD48 activates CD244.
* CD244 activates SH2D1B, SH2D1A and LAT.
* SH2D1A activates FYN.
* FYN activates CD244 by phosphorylation.
* HCST activates PLCG1/PLCG2, PIK3CD group and GRB2.
* HCST binds 118901756 [KLRK1].
* PPP3CB group (PPP3CB, PPP3CA, PPP3CC, PPP3R2, PPP3R1) activates NFATC2/NFATC1 by dephosphorylation.
* NFATC2/NFATC1 acts indirectly on TNF and CSF2.
* IFNG group (IFNG, IFNB1, 118896746 [IFNA], 118896908 [IFNA], 118896929 [IFNA], 118896943 [IFNA], 118897134 [IFNA]) activates IFNAR1 group.
* FASLG activates FAS.
* 118890523 [GZMB] activates CASP3/118889206 [CASP3] and BID.

## Genes
* PIK3CD (118892181): phosphatidylinositol 4,5-bisphosphate 3-kinase catalytic subunit delta isoform isoform X1 [K00922; EC 2.7.1.153]
* PIK3CA (118894592): LOW QUALITY PROTEIN: phosphatidylinositol 4,5-bisphosphate 3-kinase catalytic subunit alpha isoform [K00922; EC 2.7.1.153]
* PIK3CB (118894671): phosphatidylinositol 4,5-bisphosphate 3-kinase catalytic subunit beta isoform isoform X1 [K00922; EC 2.7.1.153]
* PLCG1 (118881019): 1-phosphatidylinositol 4,5-bisphosphate phosphodiesterase gamma-1 isoform X1 [K01116; EC 3.1.4.11]
* 118890523: granzyme B-like [K01353; EC 3.4.21.79]
* CASP3 (118887867): caspase-3 [K02187; EC 3.4.22.56]
* 118889206: caspase-3-like isoform X1 [K02187; EC 3.4.22.56]
* PIK3R1 (118891709): phosphatidylinositol 3-kinase regulatory subunit alpha isoform X1 [K02649]
* PIK3R2 (118892996): phosphatidylinositol 3-kinase regulatory subunit beta isoform X1 [K02649]
* 118901944: phosphatidylinositol 3-kinase regulatory subunit gamma [K02649]
* PRKCA (118886504): protein kinase C alpha type isoform X1 [K02677; EC 2.7.11.13]
* 118892044: GTPase HRas-like [K02833]
* HRAS (118899209): GTPase HRas isoform X1 [K02833]
* SOS2 (118889611): son of sevenless homolog 2 isoform X1 [K03099]
* SOS1 (118906231): son of sevenless homolog 1 isoform X1 [K03099]
* TNF (118903810): tumor necrosis factor [K03156]
* PPP3CB (118882783): LOW QUALITY PROTEIN: serine/threonine-protein phosphatase 2B catalytic subunit beta isoform [K04348; EC 3.1.3.16]
* PPP3CA (118895249): serine/threonine-protein phosphatase 2B catalytic subunit alpha isoform isoform X1 [K04348; EC 3.1.3.16]
* PPP3CC (118897105): serine/threonine-protein phosphatase 2B catalytic subunit gamma isoform isoform X1 [K04348; EC 3.1.3.16]
* GRB2 (118886410): growth factor receptor-bound protein 2 [K04364]
* BRAF (118900685): serine/threonine-protein kinase B-raf isoform X1 [K04365; EC 2.7.11.1]
* RAF1 (118904127): RAF proto-oncogene serine/threonine-protein kinase isoform X1 [K04366; EC 2.7.11.1]
* MAP2K1 (118891063): dual specificity mitogen-activated protein kinase kinase 1 [K04368; EC 2.7.12.2]
* MAP2K2 (118892655): dual specificity mitogen-activated protein kinase kinase 2 isoform X1 [K04369; EC 2.7.12.2]
* MAPK3 (118880663): mitogen-activated protein kinase 3 isoform X1 [K04371; EC 2.7.11.24]
* MAPK1 (118906690): mitogen-activated protein kinase 1 [K04371; EC 2.7.11.24]
* FASLG (118906923): tumor necrosis factor ligand superfamily member 6 [K04389]
* FAS (118882330): tumor necrosis factor receptor superfamily member 6 isoform X1 [K04390]
* RAC1 (118881721): ras-related C3 botulinum toxin substrate 1 isoform X1 [K04392]
* 118904177: ras-related C3 botulinum toxin substrate 1-like [K04392]
* 118898862: serine/threonine-protein kinase PAK 1 isoform X1 [K04409; EC 2.7.11.1]
* NFATC1 (118879837): nuclear factor of activated T-cells, cytoplasmic 1 [K04446]
* IFNG (118902104): interferon gamma [K04687]
* TNFSF10 (118894664): tumor necrosis factor ligand superfamily member 10 isoform X1 [K04721]
* BID (118901996): BH3-interacting domain death agonist isoform X1 [K04726]
* IFNAR1 (118894360): interferon alpha/beta receptor 1 isoform X1 [K05130]
* IFNAR2 (118894162): interferon alpha/beta receptor 2 isoform X1 [K05131]
* IFNGR1 (118905127): interferon gamma receptor 1 [K05132]
* IFNGR2 (118894350): interferon gamma receptor 2 [K05133]
* 118896746: interferon alpha-1-like [K05414]
* 118896908: interferon alpha-1-like [K05414]
* 118896929: interferon alpha-1-like [K05414]
* 118896943: interferon alpha-1-like [K05414]
* 118897134: interferon alpha-1-like [K05414]
* IFNB1 (118897323): interferon beta [K05415]
* CSF2 (118892884): granulocyte-macrophage colony-stimulating factor [K05427]
* PTPN6 (118901760): tyrosine-protein phosphatase non-receptor type 6 isoform X1 [K05697; EC 3.1.3.48]
* FYN (118905159): tyrosine-protein kinase Fyn isoform X1 [K05703; EC 2.7.10.2]
* ITGAL (118881949): integrin alpha-L isoform X1 [K05718]
* VAV1 (118892665): guanine nucleotide exchange factor VAV [K05730]
* VAV2 (118896711): guanine nucleotide exchange factor VAV [K05730]
* VAV3 (118900794): guanine nucleotide exchange factor VAV [K05730]
* SYK (118897548): tyrosine-protein kinase SYK isoform X1 [K05855; EC 2.7.10.2]
* LCK (118899108): tyrosine-protein kinase Lck [K05856; EC 2.7.10.2]
* PLCG2 (118885802): LOW QUALITY PROTEIN: 1-phosphatidylinositol 4,5-bisphosphate phosphodiesterase gamma-2 [K05859; EC 3.1.4.11]
* PTK2B (118896881): protein-tyrosine kinase 2-beta isoform X1 [K05871; EC 2.7.10.2]
* PPP3R2 (118897503): serine/threonine-protein phosphatase 2B regulatory subunit [K06268]
* PPP3R1 (118906451): serine/threonine-protein phosphatase 2B regulatory subunit [K06268]
* SHC1 (118893636): SHC-transforming protein 1 isoform X1 [K06279]
* CD247 (118900086): T-cell surface glycoprotein CD3 zeta chain [K06453]
* 118895648: low affinity immunoglobulin gamma Fc receptor III [K06463]
* ITGB2 (118894106): integrin beta-2 [K06464]
* CD48 (118903931): CD48 antigen [K06479]
* ICAM1 (118892377): intercellular adhesion molecule 1 [K06490]
* KLRD1 (118901755): killer cell lectin-like receptor subfamily D member 1 [K06516]
* ICAM2 (118887288): intercellular adhesion molecule 2 [K06523]
* CD244 (118880002): natural killer cell receptor 2B4 [K06582]
* 118901756: killer cell lectin-like receptor subfamily K member 1 [K06728]
* 118885377: natural cytotoxicity triggering receptor 1 [K06741]
* NCR3 (118904461): natural cytotoxicity triggering receptor 3 [K06743]
* 118905421: putative V-set and immunoglobulin domain-containing-like protein IGHV4OR15-8 [K06856]
* 118894689: tyrosine-protein phosphatase non-receptor type 11-like [K07293; EC 3.1.3.48]
* PTPN11 (118906777): tyrosine-protein phosphatase non-receptor type 11 isoform X1 [K07293; EC 3.1.3.48]
* 118906079: tyrosine-protein kinase ZAP-70 [K07360; EC 2.7.10.2]
* LCP2 (118892550): lymphocyte cytosolic protein 2 [K07361]
* LAT (118881389): linker for activation of T cells family member 1 [K07362]
* PRF1 (118882749): perforin 1 [K07818]
* KRAS (118901791): GTPase KRas isoform X1 [K07827]
* NRAS (118893681): GTPase NRas [K07828]
* RAC2 (118902105): Ras-related C3 botulinum toxin substrate 2 [K07860]
* FCER1G (118885674): high affinity immunoglobulin epsilon receptor subunit gamma isoform X1 [K07983]
* SH3BP2 (118896084): SH3 domain-binding protein 2 isoform X1 [K07984]
* 118905453: retinoic acid early transcript 1 [K07987]
* HCST (118884902): hematopoietic cell signal transducer [K07988]
* SH2D1B (118906222): SH2 domain-containing protein 1B [K07989]
* SH2D1A (118888724): SH2 domain-containing protein 1A [K07990]
* TYROBP (118884894): TYRO protein tyrosine kinase binding protein [K07992]
* ARAF (118888277): serine/threonine-protein kinase A-Raf [K08845; EC 2.7.11.1]
* NFATC2 (118881826): nuclear factor of activated T-cells, cytoplasmic 2 [K17332]
* SHC2 (118893410): SHC-transforming protein 2 isoform X1 [K17447]
* SHC3 (118896483): SHC-transforming protein 3 isoform X1 [K17448]
* SHC4 (118890587): SHC-transforming protein 4 isoform X1 [K17449]
* PRKCB (118881786): protein kinase C beta type isoform X1 [K19662; EC 2.7.11.13]
* PRKCG (118884764): protein kinase C gamma type [K19663; EC 2.7.11.13]
* LAT2 (118881366): linker for activation of T-cells family member 2 [K26356]
